L-cysteine biosynthesis in Lacticaseibacillus nasuensis JCM 17158

Class: Amino-acid biosynthesis. Proteins placed by automatic annotation (unreviewed entries).

Sub-pathway: L-cysteine from L-serine
Step 2 of 2: cysteine synthase (EC 2.5.1.47). Genes: FD02_GL000253 (A0A0R1JIT0)
  O-acetyl-L-serine + hydrogen sulfide = L-cysteine + acetate [RHEA:14829]
